Folate biosynthesis - Pigmentibacter sp. JX0631
KEGG pathway pij00790
Organism: Pigmentibacter sp. JX0631 (Prokaryotes > Bacteria > Bdellovibrionota > Pigmentibacter)
Projected from a reference pathway through KEGG orthologs, so not all of it need apply to this organism.
Class: Metabolism > Metabolism of cofactors and vitamins

[Tetrahydrofolate biosynthesis, GTP => THF (module M00126, partly present)]
1. GTP => Formamidopyrimidine nucleoside triphosphate. GTP + H2O <=> Formamidopyrimidine nucleoside triphosphate (R00428, EC 3.5.4.16). Catalysed by GTP cyclohydrolase IA: folE (QEJ31_00420); GTP cyclohydrolase IB: folE2 (QEJ31_12195).
2. Formamidopyrimidine nucleoside triphosphate => 2,5-Diaminopyrimidine nucleoside triphosphate. Formamidopyrimidine nucleoside triphosphate + H2O <=> 2,5-Diaminopyrimidine nucleoside triphosphate + Formate (R05046, EC 3.5.4.16). Catalysed by GTP cyclohydrolase IA: folE; GTP cyclohydrolase IB: folE2.
3. 2,5-Diaminopyrimidine nucleoside triphosphate <=> 2,5-Diamino-6-(5'-triphosphoryl-3',4'-trihydroxy-2'-oxopentyl)-amino-4-oxopyrimidine (R05048, EC 3.5.4.16). Catalysed by GTP cyclohydrolase IA: folE; GTP cyclohydrolase IB: folE2.
4. 2,5-Diamino-6-(5'-triphosphoryl-3',4'-trihydroxy-2'-oxopentyl)-amino-4-oxopyrimidine => 7,8-Dihydroneopterin 3'-triphosphate. 7,8-Dihydroneopterin 3'-triphosphate + H2O <=> 2,5-Diamino-6-(5'-triphosphoryl-3',4'-trihydroxy-2'-oxopentyl)-amino-4-oxopyrimidine (R04639, EC 3.5.4.16). Catalysed by GTP cyclohydrolase IA: folE; GTP cyclohydrolase IB: folE2.
5. 7,8-Dihydroneopterin 3'-triphosphate => Dihydroneopterin phosphate. Reaction R04638. No gene is listed for this step.
6. Dihydroneopterin phosphate => 7,8-Dihydroneopterin. Reaction R04621. No gene is listed for this step.
7. 7,8-Dihydroneopterin => 6-(Hydroxymethyl)-7,8-dihydropterin. 7,8-Dihydroneopterin <=> Glycolaldehyde + 6-(Hydroxymethyl)-7,8-dihydropterin (R03504, EC 4.1.2.25). Catalysed by 7,8-dihydroneopterin aldolase/epimerase/oxygenase: QEJ31_04025.
8. 6-(Hydroxymethyl)-7,8-dihydropterin => 6-Hydroxymethyl-7,8-dihydropterin diphosphate. ATP + 6-(Hydroxymethyl)-7,8-dihydropterin <=> AMP + 6-Hydroxymethyl-7,8-dihydropterin diphosphate (R03503, EC 2.7.6.3). Catalysed by 2-amino-4-hydroxy-6-hydroxymethyldihydropteridine diphosphokinase: folK (QEJ31_09725).
9. From the product of step 7: 6-(Hydroxymethyl)-7,8-dihydropterin => Dihydropteroate. 6-(Hydroxymethyl)-7,8-dihydropterin + 4-Aminobenzoate <=> Dihydropteroate + H2O (R03066, EC 2.5.1.15). Catalysed by dihydropteroate synthase: folP (QEJ31_08300).
10. From the product of step 8: 6-Hydroxymethyl-7,8-dihydropterin diphosphate => Dihydropteroate. 6-Hydroxymethyl-7,8-dihydropterin diphosphate + 4-Aminobenzoate <=> Diphosphate + Dihydropteroate (R03067, EC 2.5.1.15). Catalysed by dihydropteroate synthase: folP.
11. Dihydropteroate => Dihydrofolate. ATP + Dihydropteroate + L-Glutamate <=> ADP + Orthophosphate + Dihydrofolate (R02237, EC 6.3.2.12, 6.3.2.17). Catalysed by dihydrofolate synthase / folylpolyglutamate synthase: QEJ31_08480.
12. Dihydrofolate <=> Tetrahydrofolate. Reaction R00936 or R00939. No gene is listed for this step.

[PreQ1 biosynthesis, GTP => 7-Aminomethyl-7-deazaguanine (module M00988, partly present)]
1. GTP => Formamidopyrimidine nucleoside triphosphate. Reaction R00428 (folE, folE2), as in step 1 of module M00126.
2. Formamidopyrimidine nucleoside triphosphate => 2,5-Diaminopyrimidine nucleoside triphosphate. Reaction R05046 (folE, folE2), as in step 2 of module M00126.
3. 2,5-Diaminopyrimidine nucleoside triphosphate => 2,5-Diamino-6-(5'-triphosphoryl-3',4'-trihydroxy-2'-oxopentyl)-amino-4-oxopyrimidine. Reaction R05048 (folE, folE2), as in step 3 of module M00126.
4. 2,5-Diamino-6-(5'-triphosphoryl-3',4'-trihydroxy-2'-oxopentyl)-amino-4-oxopyrimidine => 7,8-Dihydroneopterin 3'-triphosphate. Reaction R04639 (folE, folE2), as in step 4 of module M00126.
5. 7,8-Dihydroneopterin 3'-triphosphate => 6-Carboxy-5,6,7,8-tetrahydropterin. 7,8-Dihydroneopterin 3'-triphosphate + H2O <=> 6-Carboxy-5,6,7,8-tetrahydropterin + Acetaldehyde + Triphosphate (R09959, EC 4.1.2.50). Catalysed by 6-pyruvoyltetrahydropterin/6-carboxytetrahydropterin synthase: QEJ31_01190.
6. 6-Carboxy-5,6,7,8-tetrahydropterin => 7-Carboxy-7-carbaguanine. 6-Carboxy-5,6,7,8-tetrahydropterin <=> 7-Carboxy-7-carbaguanine + Ammonia (R10002, EC 4.3.99.3). Catalysed by 7-carboxy-7-deazaguanine synthase: QEJ31_09340.
7. 7-Carboxy-7-carbaguanine => 7-Cyano-7-carbaguanine. Reaction R09978. No gene is listed for this step.
8. 7-Cyano-7-carbaguanine => 7-Aminomethyl-7-carbaguanine. Reaction R07605. No gene is listed for this step.

[Further reactions]
7,8-Dihydroneopterin 3'-triphosphate => 6-Pyruvoyltetrahydropterin. 7,8-Dihydroneopterin 3'-triphosphate <=> 6-Pyruvoyltetrahydropterin + Triphosphate (R04286, EC 4.2.3.12). Catalysed by 6-pyruvoyltetrahydropterin/6-carboxytetrahydropterin synthase: QEJ31_01190.
7,8-Dihydroneopterin => 7,8-Dihydroxanthopterin. 7,8-Dihydroneopterin + Oxygen <=> 7,8-Dihydroxanthopterin + Formate + Glycolaldehyde (R11037, EC 1.13.11.81). Catalysed by 7,8-dihydroneopterin aldolase/epimerase/oxygenase: QEJ31_04025.
7,8-Dihydroneopterin <=> 7,8-Dihydromonapterin (R11073, EC 5.1.99.8). Catalysed by 7,8-dihydroneopterin aldolase/epimerase/oxygenase: QEJ31_04025.
Tetrahydrofolate <=> THF-L-glutamate. ATP + Tetrahydrofolate + L-Glutamate <=> ADP + Orthophosphate + THF-L-glutamate (R00942, EC 6.3.2.17). Catalysed by dihydrofolate synthase / folylpolyglutamate synthase: QEJ31_08480.
Tetrahydrobiopterin => 4a-Hydroxytetrahydrobiopterin. L-Phenylalanine + Tetrahydrobiopterin + Oxygen <=> L-Tyrosine + 4a-Hydroxytetrahydrobiopterin (R07211, EC 1.14.16.1). Catalysed by phenylalanine-4-hydroxylase: QEJ31_13160.
THF-polyglutamate <=> THF-polyglutamate. ATP + THF-polyglutamate(n) + L-Glutamate <=> ADP + Orthophosphate + THF-polyglutamate(n+1) (R04241, EC 6.3.2.17). Catalysed by dihydrofolate synthase / folylpolyglutamate synthase: QEJ31_08480.
